Cytoskeleton organisation > actin and tubulin folding > CCT chaperonin folding complex
Erigeron canadensis, MapMan bin assignment (PLAZA 5.0)

Identifier: 20.3.1
Parent bin: Cytoskeleton organisation > actin and tubulin folding
Child terms with annotated genes: Cytoskeleton organisation > actin and tubulin folding > CCT chaperonin folding complex > subunit alpha (CCT1) (1); Cytoskeleton organisation > actin and tubulin folding > CCT chaperonin folding complex > subunit beta (CCT2) (1); Cytoskeleton organisation > actin and tubulin folding > CCT chaperonin folding complex > subunit gamma (CCT3) (1); Cytoskeleton organisation > actin and tubulin folding > CCT chaperonin folding complex > subunit delta (CCT4) (1); Cytoskeleton organisation > actin and tubulin folding > CCT chaperonin folding complex > subunit epsilon (CCT5) (1); Cytoskeleton organisation > actin and tubulin folding > CCT chaperonin folding complex > subunit zeta (CCT6) (2); Cytoskeleton organisation > actin and tubulin folding > CCT chaperonin folding complex > subunit eta (CCT7) (1); Cytoskeleton organisation > actin and tubulin folding > CCT chaperonin folding complex > subunit theta (CCT8) (1)

Cytoskeleton organisation > actin and tubulin folding > CCT chaperonin folding complex > subunit alpha (CCT1) (1):
ECA234G2055

Cytoskeleton organisation > actin and tubulin folding > CCT chaperonin folding complex > subunit beta (CCT2) (1):
- ECA240G2245

Cytoskeleton organisation > actin and tubulin folding > CCT chaperonin folding complex > subunit gamma (CCT3) (1):
ECA233G5361

Cytoskeleton organisation > actin and tubulin folding > CCT chaperonin folding complex > subunit delta (CCT4) (1):
ECA236G0654

Cytoskeleton organisation > actin and tubulin folding > CCT chaperonin folding complex > subunit epsilon (CCT5) (1):
ECA234G0587

Cytoskeleton organisation > actin and tubulin folding > CCT chaperonin folding complex > subunit zeta (CCT6) (2):
- ECA232G3983
- ECA246G0784

Cytoskeleton organisation > actin and tubulin folding > CCT chaperonin folding complex > subunit eta (CCT7) (1):
- ECA238G3358

Cytoskeleton organisation > actin and tubulin folding > CCT chaperonin folding complex > subunit theta (CCT8) (1):
- ECA232G4643
